1816684.3 (emmamglass/ProbioticsAndWomensHealth): Glycerophospholipid metabolism
Organism: Corynebacterium pacaense
15 reactions and 15 genes.
The model file names no subsystems; reactions are grouped by the subsystem or pathway that their identifiers have in BiGG, VMH, KEGG or MetaCyc, so a group may be only a fragment of its pathway.
Identifiers like xph:XppCFBP6546_13635 are KEGG genes, often of other species, which seem to stand in for this genome's matching genes.

1. cardiolipin synthase, EC 2.7.8.-
   2 Phosphatidylglycerol ⇌ Cardiolipin + Glycerol  (cytosol)
   Genes: xph:XppCFBP6546_13635 or ccn:H924_11585 or caba:SBC2_45820 or ary:ATC04_10435

2. Glycerophosphodiester phosphodiesterase (Glycerophosphoethanolamine), EC 3.1.4.2, 3.1.4.46
   Glycerophosphoethanolamine + H2O → H+ + Glycerol-3-phosphate + Aminoethanol  (cytosol)
   Genes: cef:CE2750 or bcl:ABC0351 or ccjz:ccrud_06645

3. CDPdiacylglycerol:sn-glycerol-3-phosphate 3-phosphatidyltransferase, EC 2.7.8.5
   Glycerol-3-phosphate + CDP-diacylglycerol ⇌ CMP + Phosphatidylglycerophosphate + H+  (cytosol)
   Genes: ccjz:ccrud_08490 or ccn:H924_07895

4. RXN-6841, EC 1.1.5.3, 1.1.99.5
   FAD + Glycerol-3-phosphate ⇌ FADH2 + Glycerone-phosphate  (cytosol)
   Genes: ttu:TERTU_1566

5. 1.1.1.8-RXN, EC 1.1.1.94
   NAD + Glycerol-3-phosphate ⇌ NADH + H+ + Glycerone-phosphate  (cytosol)
   Genes: cef:CE1430

6. Glycerol-3-Phosphate Dehydrogenase (Nad(P)+)-(Nadp), EC 1.1.1.94
   NADP + Glycerol-3-phosphate ⇌ NADPH + H+ + Glycerone-phosphate  (cytosol)
   Genes: cef:CE1430

7. CTP:sn-glycerol-3-phosphate cytidylyltransferase, EC 2.7.7.39
   CTP + Glycerol-3-phosphate ⇌ CDPglycerol + PPi  (cytosol)

8. Phosphatidylethanolamine phosphatidohydrolase, EC 3.1.4.4
   Phosphatidylethanolamine + H2O ⇌ H+ + Aminoethanol + 1,2-diacyl-sn-glycerol 3-phosphate  (cytosol)
   Genes: jaj:EKL02_12380

9. CTP:phosphatidate cytidyltransferase, EC 2.7.7.41
   CTP + 1,2-diacyl-sn-glycerol 3-phosphate ⇌ CDP-diacylglycerol + PPi  (cytosol)
   Genes: cef:CE1909

10. Phosphatidylcholine phosphatidohydrolase, EC 3.1.4.4
   Lecithin + H2O ⇌ Choline + H+ + 1,2-diacyl-sn-glycerol 3-phosphate  (cytosol)
   Genes: jaj:EKL02_12380

11. Sn-Glycero-3-Phosphocholine Glycerophosphohydrolase, EC 3.1.4.2, 3.1.4.46
   Glycerophosphocholine + H2O → H+ + Glycerol-3-phosphate + Choline  (cytosol)
   Genes: cef:CE2750 or bcl:ABC0351 or ccjz:ccrud_06645

12. Phsophatidyl-L-serine carboxy-lyase, EC 4.1.1.65
   ps_BS + H+ ⇌ CO2 + Phosphatidylethanolamine  (cytosol)
   Genes: tth:TT_C0815

13. S-Adenosyl-L-methionine:phosphatidylethanolamine N-methyltransferase, EC 2.1.1.17
   S-Adenosyl-L-methionine + Phosphatidylethanolamine ⇌ Phosphatidyl-N-methylethanolamine + S-Adenosyl-homocysteine + H+  (cytosol)
   Genes: hoh:Hoch_2840

14. S-Adenosyl-L-Methionine:Phosphatidyl-N-Dimethylethanolamine N-Methyltransferase, EC 2.1.1.71
   Phosphatidyl-N-dimethylethanolamine + S-Adenosyl-L-methionine ⇌ S-Adenosyl-homocysteine + H+ + Lecithin  (cytosol)
   Genes: hoh:Hoch_2840

15. Phosphatidyl-N-Methylethanolamine N-Methyltransferase, EC 2.1.1.71
   S-Adenosyl-L-methionine + Phosphatidyl-N-methylethanolamine ⇌ S-Adenosyl-homocysteine + H+ + Phosphatidyl-N-dimethylethanolamine  (cytosol)
   Genes: hoh:Hoch_2840

Genes: cef:CE1909, xph:XppCFBP6546_13635, ccn:H924_11585, caba:SBC2_45820, ary:ATC04_10435, ccjz:ccrud_08490, ccn:H924_07895, jaj:EKL02_12380, cef:CE2750, bcl:ABC0351, ccjz:ccrud_06645, ttu:TERTU_1566, hoh:Hoch_2840, cef:CE1430, tth:TT_C0815